EMBL GEMs Actinoplanes philippinensis DSM 43019: Glucan Metabolism
Organism: Actinoplanes philippinensis DSM 43019
5 reactions and 4 genes.
The model file names no subsystems; reactions are grouped by the subsystem or pathway that their identifiers have in BiGG, VMH, KEGG or MetaCyc, so a group may be only a fragment of its pathway.

1. Glucan hydrolysis by beta-1,4- and beta-1,3 glucosidase (GLS)
   3 H2O + Beta-1,3/1,4-glucan (Barley, n=4, Glc beta1->3,4 Glc) => 4 D-Glucose  (cytosol)
   Genes: WP_093610159.1 or WP_093616458.1 or WP_093622031.1

2. Glucan hydrolysis by beta-1,4- and beta-1,3 glucosidase (GLS2)
   5 H2O + Beta-1,3/1,4-glucan (Barley, n=6, Glc beta1->3,4 Glc) => 6 D-Glucose  (cytosol)
   Genes: WP_093610159.1 or WP_093616458.1 or WP_093622031.1

3. Glucan hydrolysis by beta-1,4- and beta-1,3 glucosidase (GLS2e)
   249 H2O + Beta-1,3/1,4-glucan (Barley, n=1500, Glc beta1->3,4 Glc) => 250 Beta-1,3/1,4-glucan (Barley, n=6, Glc beta1->3,4 Glc)  (extracellular space)
   Genes: WP_093616294.1

4. Glucan hydrolysis by beta-1,4- and beta-1,3 glucosidase (GLS3e)
   309 H2O + Beta-1,3/1,4-glucan (Barley, n=1500, Glc beta1->3,4 Glc) => 180 Beta-1,3/1,4-glucan (Barley, n=4, Glc beta1->3,4 Glc) + 130 Beta-1,3/1,4-glucan (Barley, n=6, Glc beta1->3,4 Glc)  (extracellular space)
   Genes: WP_093616294.1

5. Glucan hydrolysis by beta-1,4- and beta-1,3 glucosidase (GLSe)
   374 H2O + Beta-1,3/1,4-glucan (Barley, n=1500, Glc beta1->3,4 Glc) => 375 Beta-1,3/1,4-glucan (Barley, n=4, Glc beta1->3,4 Glc)  (extracellular space)
   Genes: WP_093616294.1

Genes: WP_093610159.1, WP_093616458.1, WP_093622031.1, WP_093616294.1